Cellular respiration > oxidative phosphorylation > NADH dehydrogenase complex > non-core modules > alpha subcomplex > component NDUFA6
Asparagus officinalis, MapMan bin assignment (PLAZA 5.0)

Identifier: 2.4.1.4.1.5
Parent bin: Cellular respiration > oxidative phosphorylation > NADH dehydrogenase complex > non-core modules > alpha subcomplex

Genes assigned to this bin (1):
- evm.TU.AsparagusV1_07.1743.V1.1
